Type III secretion system in Parasphaerochaeta coccoides DSM 17374

Genome GCF_000208385.1 (Spirochaetota); 1 of 37 orthologous groups present.

- SctG, Type III secretion system pilotin YscW/InvH/MxiM, SctG/YbaY family (COG3126): SPICO_RS03620 (WP_013739330.1, 113 aa)
Not found in this genome: FlgN (COG3418), MltE (COG0741), LcrH (COG6021), LcrQ (COG6030), SctA (COG6009), SctB (COG6010), SctD (COG6011), SctE (COG5613), SctF (COG6012), SctI (COG6013), SctJ (COG4669), SctK (COG6014), SctL (COG1317), SctN (COG1157), SctO (COG6015), SctP (COG6016), SctQ (COG1886), SctR (COG4790), SctS (COG4794), SctT (COG4791), SctU (COG4792), SctV (COG4789), SctW (COG6017), SycN (COG6023), TyeA (COG6024), YlqH (COG2257), YopE (COG6025), YopH (COG5599), YopM (COG4886), YopP (COG6026), YopR (COG6028), YopT (COG6029), YscB (COG6020), YscE (COG6019), YscG (COG6018), YscX (COG6022)
